EMBL GEMs Novosphingobium tardaugens NBRC 16725: Arginine and proline metabolism
Organism: Novosphingobium tardaugens NBRC 16725
32 reactions and 28 genes.
The model file names no subsystems; reactions are grouped by the subsystem or pathway that their identifiers have in BiGG, VMH, KEGG or MetaCyc, so a group may be only a fragment of its pathway.

- N2-Acetyl-L-ornithine + 2-Oxoglutarate <-> N-Acetyl-L-glutamate 5-semialdehyde + L-Glutamate in the cytosol. Acetylornithine transaminase (EC 2.6.1.11), encoded by WP_021689994.1.
- N-Acetyl-L-glutamate 5-semialdehyde + NADP+ + Phosphate <-> N-Acetyl-L-glutamyl 5-phosphate + H+ + NADPH in the cytosol. N-acetyl-g-glutamyl-phosphate reductase (EC 1.2.1.38), encoded by WP_021690364.1.
- Acetyl-CoA + L-Glutamate -> N-Acetyl-L-glutamate + CoA + H+ in the cytosol. N-acetylglutamate synthase (EC 2.3.1.1), encoded by WP_021689286.1.
- N-Acetyl-L-glutamate + ATP -> N-Acetyl-L-glutamyl 5-phosphate + ADP in the cytosol. Acetylglutamate kinase (EC 2.7.2.8), encoded by WP_021689556.1.
- ATP + L-Glutamate -> ADP + L-Glutamate 5-phosphate in the cytosol. Glutamate 5-kinase (EC 2.7.2.11), encoded by WP_021690399.1.
- L-Glutamate 5-phosphate + H+ + NADPH -> L-Glutamate 5-semialdehyde + NADP+ + Phosphate in the cytosol. Glutamate-5-semialdehyde dehydrogenase (EC 1.2.1.41), encoded by WP_040715495.1.
- L-Glutamate 5-semialdehyde -> 1-Pyrroline-5-carboxylate + H+ + H2O in the cytosol. L-glutamate 5-semialdehyde dehydratase (spontaneous), spontaneous (no gene).
- 1-Pyrroline-5-carboxylate + 2 H2O + NAD+ -> L-Glutamate + H+ + NADH in the cytosol. 1-pyrroline-5-carboxylate dehydrogenase (EC 1.5.1.12), encoded by WP_021691524.1.
- 1-Pyrroline-5-carboxylate + 2 H+ + NADPH -> NADP+ + L-Proline in the cytosol. Pyrroline-5-carboxylate reductase (EC 1.5.1.2), encoded by WP_021690395.1.
- FAD + L-Proline -> 1-Pyrroline-5-carboxylate + FADH2 + H+ in the cytosol. Proline dehydrogenase (EC 1.5.99.8), encoded by WP_021691524.1.
- H2O + L-Prolinylglycine -> Glycine + L-Proline in the cytosol. Aminopeptidase (pro-gly), encoded by WP_021688275.1 or WP_021689921.1 or WP_021690366.1.
- 2 ATP + L-Glutamine + H2O + Bicarbonate -> 2 ADP + Carbamoyl phosphate + L-Glutamate + 2 H+ + Phosphate in the cytosol. Carbamoyl-phosphate synthase (glutamine-hydrolysing) (EC 6.3.5.5), encoded by WP_021690753.1 or WP_021690754.1 or (WP_021690753.1 and WP_021690754.1).
- Carbamoyl phosphate + Ornithine <-> L-Citrulline + H+ + Phosphate in the cytosol. Ornithine carbamoyltransferase (EC 2.1.3.3), encoded by WP_040715563.1.
- L-Aspartate + ATP + L-Citrulline -> AMP + N(omega)-(L-Arginino)succinate + H+ + Diphosphate in the cytosol. Argininosuccinate synthase (EC 6.3.4.5), encoded by WP_021689265.1.
- N(omega)-(L-Arginino)succinate <-> L-Arginine + Fumarate in the cytosol. Argininosuccinate lyase (EC 4.3.2.1), encoded by WP_040714640.1.
- L-Arginine + Pyruvate <-> L-Alanine + 2-Oxoarginine in the cytosol. L Arginine pyruvate transaminase (EC 2.6.1.84), no gene assigned.
- H+ + 2-Oxoarginine -> CO2 + 4-Guanidinobutanal in the cytosol. Oxoarginine decarboxylase (EC 4.1.1.75), encoded by WP_021691064.1.
- H2O + NAD+ + 4-Guanidinobutanal -> 2 H+ + NADH + 4 Guanidinobutanoate in the cytosol. 4 Guanidinobutanoate (EC 1.2.1.54), encoded by WP_021690890.1.
- H2O + 4 Guanidinobutanoate -> 4-Aminobutanoate + Urea in the cytosol. 4-Guanidinobutanoate amidinohydrolase (EC 3.5.3.7), no gene assigned.
- 4-Aminobutanoate + 2-Oxoglutarate -> L-Glutamate + Succinic semialdehyde in the cytosol. 4-aminobutyrate transaminase (EC 2.6.1.19), no gene assigned.
- H2O + NAD+ + Succinic semialdehyde -> 2 H+ + NADH + Succinate in the cytosol. Succinate-semialdehyde dehydrogenase (NAD) (EC 1.2.1.24), encoded by WP_021688361.1 or WP_021691116.1.
- H2O + NADP+ + Succinic semialdehyde -> 2 H+ + NADPH + Succinate in the cytosol. Succinate-semialdehyde dehydrogenase (NADP) (EC 1.2.1.79), encoded by WP_021688289.1 or WP_021688361.1 or WP_021691116.1 or WP_021691499.1.
- L-Arginine + Succinyl-CoA -> CoA + H+ + N2-Succinyl-L-arginine in the cytosol. Arginine succinyltransferase (EC 2.3.1.109), encoded by WP_021690865.1.
- 2 H+ + 2 H2O + N2-Succinyl-L-arginine -> CO2 + 2 Ammonium + N2-Succinyl-L-ornithine in the cytosol. Succinylarginine dihydrolase (EC 3.5.3.23), encoded by WP_021689994.1 or WP_021690866.1.
- 2-Oxoglutarate + N2-Succinyl-L-ornithine -> L-Glutamate + N2-Succinyl-L-glutamate 5-semialdehyde in the cytosol. Succinylornithine transaminase (EC 2.6.1.81), encoded by WP_021689994.1 or WP_021690866.1.
- H2O + NAD+ + N2-Succinyl-L-glutamate 5-semialdehyde -> 2 H+ + NADH + N2-Succinyl-L-glutamate in the cytosol. Succinylglutamic semialdehyde dehydrogenase (EC 1.2.1.71), encoded by WP_040716352.1.
- H2O + N2-Succinyl-L-glutamate -> L-Glutamate + Succinate in the cytosol. Succinylglutamate desuccinylase (EC 3.5.1.96), no gene assigned.
- Ornithine -> Ammonium + L-Proline in the cytosol. Ornithine cyclodeaminase (EC 4.3.1.12), encoded by WP_021688450.1.
- H+ + Ornithine -> CO2 + Putrescine in the cytosol. Ornithine Decarboxylase (EC 4.1.1.17), encoded by WP_021689333.1.
- 2-Oxoglutarate + Putrescine -> 4-Aminobutanal + L-Glutamate in the cytosol. Putrescine Transaminase (EC 2.6.1.82), no gene assigned.
- 4-Aminobutanal + H2O + NAD+ -> 4-Aminobutanoate + 2 H+ + NADH in the cytosol. Aminobutyraldehyde dehydrogenase (EC 1.2.1.3), encoded by WP_021691116.1 or WP_021691588.1.
- 2-Oxoglutarate + Ornithine -> L-Glutamate + L-Glutamate 5-semialdehyde in the cytosol. Ornithine transaminase (EC 2.6.1.13), encoded by WP_021689994.1.

Genes: WP_021691116.1, WP_021691588.1, WP_021689556.1, WP_021689286.1, WP_021689994.1, WP_021690364.1, WP_021688275.1, WP_021689921.1, WP_021690366.1, WP_040714640.1, WP_021689265.1, WP_021690865.1, WP_021690753.1, WP_021690754.1, WP_040715495.1, WP_021690890.1, WP_021690399.1, WP_021691064.1, WP_040715563.1, WP_021688450.1, WP_021689333.1, WP_021691524.1, WP_021690395.1, WP_021690866.1, WP_040716352.1, WP_021688361.1, WP_021688289.1, WP_021691499.1